Exchange and demand reactions in Acidocella facilis ATCC 35904
Subsystem of EMBL GEMs Acidocella facilis ATCC 35904, a genome-scale metabolic model of Acidocella facilis ATCC 35904. It holds 168 reactions.

Boundary reactions, extracellular space, both ways: H2O; 2-Dehydro-D-gluconate; H+; 2-Phosphoglycolate; D-Glycerate 2-phosphate; 3,4-Dihydroxy-trans-cinnamate; L-Leucine; 3-Phospho-D-glycerate; 4-Hydroxybenzaldehyde; 4-Hydroxybenzoate; L-Alanine; 4-Hydroxy-L-threonine; Chloride; L-Arabinose; 4-Aminobutanoate; Acetoacetate; Acetaldehyde; Acetate; Cis-Aconitate; Phosphate; Adenosine; Inosine; Ammonium; L-Asparagine; L-Cysteine; D-Alanine; L-Threonine; L-Arginine; D Arabinose; Fe3+; L-Lysine; Ornithine; L-Phenylalanine; Potassium; L-Proline; Cellobiose; Methanol; Butanesulfonate; Butanesulfonate; Butyrate (n-C4:0); Benzyl alcohol; Calcium; Citrate; Magnesium; Mn2+; Co2+; Zinc; Succinate; Formate; Oxalate; CO2; Core oligosaccharide lipid A; Cytosine; Cu2+; O2; L-Glutamate; Deoxyadenosine; Decanoate (n-C10:0); Dodecanoate (n-C12:0); 2-Dehydro-3-deoxy-D-gluconate; Dihydroxyacetone; D-Lactate; Deoxyribose; 1-deoxy-D-xylulose; D-Galacturonate; Hexadecanoate (n-C16:0); Hexadecenoate (n-C16:1); Octadecanoate (n-C18:0); Octadecenoate (n-C18:1); Tetradecanoate (n-C14:0); Ethanesulfonate; Ethanesulfonate; Ethanol; H2; Fe2+; Enterochelin; Fe-enterobactin; Ferulate; Formamide; D-Fructose; Sn-Glycero-3-phosphocholine; Sn-Glycero-3-phospho-1-inositol; Glycerophosphoserine; D-Galactose; L-Galactonate; D-Galactonate; D-Galactarate; D-Glucarate; D-Glucuronate; Glycerol 3-phosphate; D-Glyceraldehyde; Glycine betaine; Glycerol 2-phosphate; (R)-Glycerate; Glycolate; Glycerol; Guanosine; Guanine; L-gulonate; Hydrogen sulfide; Hexanesulfonate; L-Histidine; 4-Hydroxyphenylacetate; Hypoxanthine; Taurine; Isobutyrate; Isocitrate; L-Isoleucine; Myo-Inositol; Isethionic acid; Isethionate; KDO(2)-lipid IV(A); L-Lactate; D-Malate; Maltoheptaose; Two linked disacharide pentapeptide murein units (uncrosslinked, middle of chain); Two disacharide linked murein units, pentapeptide crosslinked tetrapeptide (A2pm->D-ala) (middle of chain); Three disacharide linked murein units (pentapeptide crosslinked tetrapeptide (A2pm->D-ala) tetrapeptide corsslinked tetrapeptide (A2pm->D-ala)) (middle of chain); Two disacharide linked murein units, tetrapeptide corsslinked tetrapeptide (A2pm->D-ala) (middle of chain); Three disacharide linked murein units (tetrapeptide crosslinked tetrapeptide (A2pm->D-ala) & tetrapeptide corsslinked tetrapeptide (A2pm->D-ala)) (middle of chain); Two linked disacharide pentapeptide and tetrapeptide murein units (uncrosslinked, middle of chain); Two linked disacharide tetrapeptide murein units (uncrosslinked, middle of chain); Two linked disacharide tetrapeptide and tripeptide murein units (uncrosslinked, middle of chain); Two linked disacharide pentapeptide and tripeptide murein units (uncrosslinked, middle of chain); Melibiose; Undecaprenyl diphosphate; Methanesulfonate; Nitrous oxide; Nitrogen; Nitrite; Nitrate; Oxaloacetate; Octanoate (n-C8:0); Phenylacetic acid; Propionate (n-C3:0); L-Prolinylglycine; Putrescine; Pyruvate; Quinate; Sulfate; L-Valine; Raffinose; Spermidine; Urea; D-Ribose; Salmochelin-S4-Fe-III; Salmochelin-S4; Shikimate; Sulfur; Sucrose.

Boundary reactions, extracellular space, both ways: Sulfoacetate; Sulfoacetate; D-Tagatose; D-tartrate; L-tartrate; Tetrathionate; Toluene; Thiosulfate; Tetradecenoate (n-C14:1); Undecaprenyl phosphate; Xanthosine; D-Xylose.

Boundary reactions, cytosol, leaves the system: P-Cresol; 4-Hydroxy-benzyl alcohol; 5'-deoxyribose; Heme O; Lipoate (protein bound); Siroheme.